A KEGG organism pathway
Organism: Planococcus glaciei (Prokaryotes > Bacteria > Bacilli > Planococcus)
Projected from a reference pathway through KEGG orthologs, so not all of it need apply to this organism.

Reaction sequence 1:
Step 1: Acetyl-CoA + Oxaloacetate <=> Citrate. Citrate + CoA <=> Acetyl-CoA + H2O + Oxaloacetate (R00351, EC 2.3.3.1). Catalysed by citrate synthase: FK545_08210.
Step 2: Citrate <=> cis-Aconitate. Citrate <=> cis-Aconitate + H2O (R01325, EC 4.2.1.3). Catalysed by aconitate hydratase A / 2-methylisocitrate dehydratase: acnA (FK545_16430).
Step 3: cis-Aconitate <=> Isocitrate. Isocitrate <=> cis-Aconitate + H2O (R01900, EC 4.2.1.3). Catalysed by aconitate hydratase A / 2-methylisocitrate dehydratase: acnA.
Step 4: Isocitrate => Glyoxylate. Isocitrate <=> Succinate + Glyoxylate (R00479, EC 4.1.3.1). Catalysed by isocitrate/methylisocitrate lyase: aceA (FK545_01670).
Step 5: Acetyl-CoA + Glyoxylate <=> (S)-Malate. (S)-Malate + CoA <=> Acetyl-CoA + H2O + Glyoxylate (R00472, EC 2.3.3.9). Catalysed by malate synthase: aceB (FK545_01675).
Step 6: (S)-Malate <=> Oxaloacetate. (S)-Malate + NAD+ <=> Oxaloacetate + NADH + H+ (R00342, EC 1.1.1.37). Catalysed by malate dehydrogenase: mdh (FK545_14950).

Further reactions:
- Acetyl-CoA => Acetoacetyl-CoA. 2 Acetyl-CoA <=> CoA + Acetoacetyl-CoA (R00238, EC 2.3.1.9). Catalysed by acetyl-CoA C-acetyltransferase: FK545_03355.
- (R)-3-Hydroxybutanoyl-CoA => Crotonoyl-CoA. (R)-3-Hydroxybutanoyl-CoA <=> Crotonoyl-CoA + H2O (R03027, EC 4.2.1.55). Catalysed by 3-hydroxybutyryl-CoA dehydratase: FK545_17035.
- (2S)-Ethylmalonyl-CoA <=> (2R)-Ethylmalonyl-CoA (R09979, EC 5.1.99.1). Catalysed by methylmalonyl-CoA/ethylmalonyl-CoA epimerase: mce (FK545_16290).
- Propanoyl-CoA => (S)-Methylmalonyl-CoA. ATP + Propanoyl-CoA + HCO3- <=> ADP + Orthophosphate + (S)-Methylmalonyl-CoA (R01859, EC 6.4.1.3). Catalysed by propionyl-CoA carboxylase beta subunit: FK545_16295.
- (S)-Methylmalonyl-CoA => (R)-Methylmalonyl-CoA. (R)-Methylmalonyl-CoA <=> (S)-Methylmalonyl-CoA (R02765, EC 5.1.99.1). Catalysed by methylmalonyl-CoA/ethylmalonyl-CoA epimerase: mce.
- 2-Phosphoglycolate => Glycolate. 2-Phosphoglycolate + H2O <=> Glycolate + Orthophosphate (R01334, EC 3.1.3.18). Catalysed by phosphoglycolate phosphatase: FK545_06925, FK545_17305.
- Hydrogen peroxide => Oxygen. 2 Hydrogen peroxide <=> Oxygen + 2 H2O (R00009, EC 1.11.1.6). Catalysed by catalase: FK545_09210.
- Hydroxypyruvate => D-Glycerate. D-Glycerate + NAD+ <=> Hydroxypyruvate + NADH + H+ (R01388, EC 1.1.1.26). Catalysed by glyoxylate reductase: FK545_03830.
- Glycine => Ammonia. Glycine + Tetrahydrofolate + NAD+ <=> 5,10-Methylenetetrahydrofolate + Ammonia + CO2 + NADH + H+ (R01221, EC 1.4.1.27). Catalysed by glycine cleavage system T protein (aminomethyltransferase): gcvT (FK545_16095); glycine cleavage system H protein: gcvH (FK545_13870).
- Glycolaldehyde <=> Glycolate. Glycolaldehyde + NAD+ + H2O <=> Glycolate + NADH + H+ (R01333, EC 1.2.1.21). Catalysed by lactaldehyde dehydrogenase / glycolaldehyde dehydrogenase: aldA (FK545_11500).
- Glycolate <=> Glyoxylate. Glycolate + NAD+ <=> Glyoxylate + NADH + H+ (R00717, EC 1.1.1.26). Catalysed by glyoxylate reductase: FK545_03830.
- N-Formylderivatives => Formate. Formamide + H2O <=> Formate + Ammonia (R00524, EC 3.5.1.49). Catalysed by formamidase: FK545_09025.
- N-Formylderivatives => Formate. L-Formylkynurenine + H2O <=> Formate + L-Kynurenine (R01959, EC 3.5.1.9). Catalysed by arylformamidase: FK545_05480, FK545_13375.

Other genes on the map:
- FK545_14955: enoyl-CoA hydratase

This pathway is Glyoxylate and dicarboxylate metabolism - Planococcus glaciei.
KEGG pathway pgq00630
Class: Metabolism > Carbohydrate metabolism

Modules complete in this genome:
- Glyoxylate cycle (M00012)
